# Predicted complex DIAPH1-SOWAHB-SOWAHC
Organism: Homo sapiens
Complex Portal accession: CPX-18074

Components:
- SOWAHB (Ankyrin repeat domain-containing protein SOWAHB, UniProt A6NEL2)
- DIAPH1 (Protein diaphanous homolog 1, UniProt O60610)
- SOWAHC (Ankyrin repeat domain-containing protein SOWAHC, UniProt Q53LP3)

hu.MAP: huMAP3_10254.1
Evidence: machine learning method evidence used in automatic assertion (ECO:0008004)